Pathway: Fatty acid biosynthesis - Shewanella algae
KEGG pathway salg00061
Organism: Shewanella algae (Prokaryotes > Bacteria > other Gammaproteobacteria > Shewanella)
Projected from a reference pathway through KEGG orthologs, so not all of it need apply to this organism.
Class: Metabolism > Lipid metabolism

Fatty acid biosynthesis, elongation (module M00083, complete in this genome):
1) Acetyl-[acyl-carrier protein] + Malonyl-[acyl-carrier protein] => Acetoacetyl-[acp]. Acetyl-[acyl-carrier protein] + Malonyl-[acyl-carrier protein] <=> Acetoacetyl-[acp] + CO2 + Acyl-carrier protein (R04355, EC 2.3.1.179, 2.3.1.41). Catalysed by 3-oxoacyl-[acyl-carrier-protein] synthase I: BS332_05700, BS332_16065; 3-oxoacyl-[acyl-carrier-protein] synthase II: BS332_16910, BS332_05715.
2) Acetoacetyl-[acp] <=> (3R)-3-Hydroxybutanoyl-[acyl-carrier protein]. (3R)-3-Hydroxybutanoyl-[acyl-carrier protein] + NADP+ <=> Acetoacetyl-[acp] + NADPH + H+ (R04533, EC 1.1.1.100). Catalysed by 3-oxoacyl-[acyl-carrier protein] reductase: fabG (BS332_16900), fabG (BS332_15120), BS332_05710, BS332_14235.
3) (3R)-3-Hydroxybutanoyl-[acyl-carrier protein] <=> But-2-enoyl-[acyl-carrier protein]. (3R)-3-Hydroxybutanoyl-[acyl-carrier protein] <=> But-2-enoyl-[acyl-carrier protein] + H2O (R04428, EC 4.2.1.59). Catalysed by 3-hydroxyacyl-[acyl-carrier protein] dehydratase / trans-2-decenoyl-[acyl-carrier protein] isomerase: BS332_17155; 3-hydroxyacyl-[acyl-carrier-protein] dehydratase: BS332_00560.
4) But-2-enoyl-[acyl-carrier protein] <=> Butyryl-[acp]. Butyryl-[acp] + NAD+ <=> But-2-enoyl-[acyl-carrier protein] + NADH + H+ (R04429, EC 1.3.1.9). Catalysed by enoyl-[acyl-carrier protein] reductase / trans-2-enoyl-CoA reductase (NAD+): BS332_20660.
5) Butyryl-[acp] + Malonyl-[acyl-carrier protein] => 3-Oxohexanoyl-[acp]. Butyryl-[acp] + Malonyl-[acyl-carrier protein] <=> 3-Oxohexanoyl-[acp] + CO2 + Acyl-carrier protein (R04952, EC 2.3.1.179, 2.3.1.41). Catalysed by 3-oxoacyl-[acyl-carrier-protein] synthase I: BS332_05700, BS332_16065; 3-oxoacyl-[acyl-carrier-protein] synthase II: BS332_16910, BS332_05715.
6) 3-Oxohexanoyl-[acp] <=> (3R)-3-Hydroxyhexanoyl-[acyl-carrier protein]. (3R)-3-Hydroxyhexanoyl-[acyl-carrier protein] + NADP+ <=> 3-Oxohexanoyl-[acp] + NADPH + H+ (R04953, EC 1.1.1.100). Catalysed by 3-oxoacyl-[acyl-carrier protein] reductase: fabG, BS332_05710, BS332_14235.
7) (3R)-3-Hydroxyhexanoyl-[acyl-carrier protein] <=> trans-Hex-2-enoyl-[acp]. (3R)-3-Hydroxyhexanoyl-[acyl-carrier protein] <=> trans-Hex-2-enoyl-[acp] + H2O (R04954, EC 4.2.1.59). Catalysed by 3-hydroxyacyl-[acyl-carrier protein] dehydratase / trans-2-decenoyl-[acyl-carrier protein] isomerase: BS332_17155; 3-hydroxyacyl-[acyl-carrier-protein] dehydratase: BS332_00560.
8) trans-Hex-2-enoyl-[acp] <=> Hexanoyl-[acp]. Hexanoyl-[acp] + NAD+ <=> trans-Hex-2-enoyl-[acp] + NADH + H+ (R04955, EC 1.3.1.9). Catalysed by enoyl-[acyl-carrier protein] reductase / trans-2-enoyl-CoA reductase (NAD+): BS332_20660.
9) Hexanoyl-[acp] + Malonyl-[acyl-carrier protein] => 3-Oxooctanoyl-[acp]. Hexanoyl-[acp] + Malonyl-[acyl-carrier protein] <=> 3-Oxooctanoyl-[acp] + CO2 + Acyl-carrier protein (R04957, EC 2.3.1.179, 2.3.1.41). Catalysed by 3-oxoacyl-[acyl-carrier-protein] synthase I: BS332_05700, BS332_16065; 3-oxoacyl-[acyl-carrier-protein] synthase II: BS332_16910, BS332_05715.
10) 3-Oxooctanoyl-[acp] <=> (3R)-3-Hydroxyoctanoyl-[acyl-carrier protein]. (3R)-3-Hydroxyoctanoyl-[acyl-carrier protein] + NADP+ <=> 3-Oxooctanoyl-[acp] + NADPH + H+ (R04536, EC 1.1.1.100). Catalysed by 3-oxoacyl-[acyl-carrier protein] reductase: fabG, BS332_05710, BS332_14235.
11) (3R)-3-Hydroxyoctanoyl-[acyl-carrier protein] <=> trans-Oct-2-enoyl-[acp]. (3R)-3-Hydroxyoctanoyl-[acyl-carrier protein] <=> trans-Oct-2-enoyl-[acp] + H2O (R04537, EC 4.2.1.59). Catalysed by 3-hydroxyacyl-[acyl-carrier protein] dehydratase / trans-2-decenoyl-[acyl-carrier protein] isomerase: BS332_17155; 3-hydroxyacyl-[acyl-carrier-protein] dehydratase: BS332_00560.
12) trans-Oct-2-enoyl-[acp] <=> Octanoyl-[acp]. Octanoyl-[acp] + NAD+ <=> trans-Oct-2-enoyl-[acp] + NADH + H+ (R04958, EC 1.3.1.9). Catalysed by enoyl-[acyl-carrier protein] reductase / trans-2-enoyl-CoA reductase (NAD+): BS332_20660.
13) Octanoyl-[acp] + Malonyl-[acyl-carrier protein] => 3-Oxodecanoyl-[acp]. Octanoyl-[acp] + Malonyl-[acyl-carrier protein] <=> 3-Oxodecanoyl-[acp] + CO2 + Acyl-carrier protein (R04960, EC 2.3.1.179, 2.3.1.41). Catalysed by 3-oxoacyl-[acyl-carrier-protein] synthase I: BS332_05700, BS332_16065; 3-oxoacyl-[acyl-carrier-protein] synthase II: BS332_16910, BS332_05715.
14) 3-Oxodecanoyl-[acp] <=> (3R)-3-Hydroxydecanoyl-[acyl-carrier protein]. (3R)-3-Hydroxydecanoyl-[acyl-carrier protein] + NADP+ <=> 3-Oxodecanoyl-[acp] + NADPH (R04534, EC 1.1.1.100). Catalysed by 3-oxoacyl-[acyl-carrier protein] reductase: fabG, BS332_05710, BS332_14235.
15) (3R)-3-Hydroxydecanoyl-[acyl-carrier protein] <=> trans-Dec-2-enoyl-[acp]. (3R)-3-Hydroxydecanoyl-[acyl-carrier protein] <=> trans-Dec-2-enoyl-[acp] + H2O (R04535, EC 4.2.1.59). Catalysed by 3-hydroxyacyl-[acyl-carrier protein] dehydratase / trans-2-decenoyl-[acyl-carrier protein] isomerase: BS332_17155; 3-hydroxyacyl-[acyl-carrier-protein] dehydratase: BS332_00560.
16) trans-Dec-2-enoyl-[acp] <=> Decanoyl-[acp]. Decanoyl-[acp] + NAD+ <=> trans-Dec-2-enoyl-[acp] + NADH + H+ (R04961, EC 1.3.1.9). Catalysed by enoyl-[acyl-carrier protein] reductase / trans-2-enoyl-CoA reductase (NAD+): BS332_20660.
17) Decanoyl-[acp] + Malonyl-[acyl-carrier protein] => 3-Oxododecanoyl-[acp]. Decanoyl-[acp] + Malonyl-[acyl-carrier protein] <=> 3-Oxododecanoyl-[acp] + CO2 + Acyl-carrier protein (R04963, EC 2.3.1.179, 2.3.1.41). Catalysed by 3-oxoacyl-[acyl-carrier-protein] synthase I: BS332_05700, BS332_16065; 3-oxoacyl-[acyl-carrier-protein] synthase II: BS332_16910, BS332_05715.
18) 3-Oxododecanoyl-[acp] <=> (3R)-3-Hydroxydodecanoyl-[acyl-carrier protein]. (3R)-3-Hydroxydodecanoyl-[acyl-carrier protein] + NADP+ <=> 3-Oxododecanoyl-[acp] + NADPH + H+ (R04964, EC 1.1.1.100). Catalysed by 3-oxoacyl-[acyl-carrier protein] reductase: fabG, BS332_05710, BS332_14235.
19) (3R)-3-Hydroxydodecanoyl-[acyl-carrier protein] <=> trans-Dodec-2-enoyl-[acp]. (3R)-3-Hydroxydodecanoyl-[acyl-carrier protein] <=> trans-Dodec-2-enoyl-[acp] + H2O (R04965, EC 4.2.1.59). Catalysed by 3-hydroxyacyl-[acyl-carrier protein] dehydratase / trans-2-decenoyl-[acyl-carrier protein] isomerase: BS332_17155; 3-hydroxyacyl-[acyl-carrier-protein] dehydratase: BS332_00560.
20) trans-Dodec-2-enoyl-[acp] <=> Dodecanoyl-[acyl-carrier protein]. Dodecanoyl-[acyl-carrier protein] + NAD+ <=> trans-Dodec-2-enoyl-[acp] + NADH + H+ (R04724, EC 1.3.1.9). Catalysed by enoyl-[acyl-carrier protein] reductase / trans-2-enoyl-CoA reductase (NAD+): BS332_20660.
21) Dodecanoyl-[acyl-carrier protein] + Malonyl-[acyl-carrier protein] => 3-Oxotetradecanoyl-[acp]. Dodecanoyl-[acyl-carrier protein] + Malonyl-[acyl-carrier protein] <=> 3-Oxotetradecanoyl-[acp] + CO2 + Acyl-carrier protein (R04726, EC 2.3.1.179, 2.3.1.41). Catalysed by 3-oxoacyl-[acyl-carrier-protein] synthase I: BS332_05700, BS332_16065; 3-oxoacyl-[acyl-carrier-protein] synthase II: BS332_16910, BS332_05715.
22) 3-Oxotetradecanoyl-[acp] <=> (3R)-3-Hydroxytetradecanoyl-[acyl-carrier protein]. (3R)-3-Hydroxytetradecanoyl-[acyl-carrier protein] + NADP+ <=> 3-Oxotetradecanoyl-[acp] + NADPH + H+ (R04566, EC 1.1.1.100). Catalysed by 3-oxoacyl-[acyl-carrier protein] reductase: fabG, BS332_05710, BS332_14235.
23) (3R)-3-Hydroxytetradecanoyl-[acyl-carrier protein] <=> trans-Tetradec-2-enoyl-[acp]. (3R)-3-Hydroxytetradecanoyl-[acyl-carrier protein] <=> trans-Tetradec-2-enoyl-[acp] + H2O (R04568, EC 4.2.1.59). Catalysed by 3-hydroxyacyl-[acyl-carrier protein] dehydratase / trans-2-decenoyl-[acyl-carrier protein] isomerase: BS332_17155; 3-hydroxyacyl-[acyl-carrier-protein] dehydratase: BS332_00560.
24) trans-Tetradec-2-enoyl-[acp] <=> Tetradecanoyl-[acp]. Tetradecanoyl-[acp] + NAD+ <=> trans-Tetradec-2-enoyl-[acp] + NADH + H+ (R04966, EC 1.3.1.9). Catalysed by enoyl-[acyl-carrier protein] reductase / trans-2-enoyl-CoA reductase (NAD+): BS332_20660.
25) Tetradecanoyl-[acp] + Malonyl-[acyl-carrier protein] => 3-Oxohexadecanoyl-[acp]. Tetradecanoyl-[acp] + Malonyl-[acyl-carrier protein] <=> 3-Oxohexadecanoyl-[acp] + CO2 + Acyl-carrier protein (R04968, EC 2.3.1.179, 2.3.1.41). Catalysed by 3-oxoacyl-[acyl-carrier-protein] synthase I: BS332_05700, BS332_16065; 3-oxoacyl-[acyl-carrier-protein] synthase II: BS332_16910, BS332_05715.
26) 3-Oxohexadecanoyl-[acp] <=> (3R)-3-Hydroxypalmitoyl-[acyl-carrier protein]. (3R)-3-Hydroxypalmitoyl-[acyl-carrier protein] + NADP+ <=> 3-Oxohexadecanoyl-[acp] + NADPH + H+ (R04543, EC 1.1.1.100). Catalysed by 3-oxoacyl-[acyl-carrier protein] reductase: fabG, BS332_05710, BS332_14235.
27) (3R)-3-Hydroxypalmitoyl-[acyl-carrier protein] <=> trans-Hexadec-2-enoyl-[acp]. (3R)-3-Hydroxypalmitoyl-[acyl-carrier protein] <=> trans-Hexadec-2-enoyl-[acp] + H2O (R04544, EC 4.2.1.59). Catalysed by 3-hydroxyacyl-[acyl-carrier protein] dehydratase / trans-2-decenoyl-[acyl-carrier protein] isomerase: BS332_17155; 3-hydroxyacyl-[acyl-carrier-protein] dehydratase: BS332_00560.
28) trans-Hexadec-2-enoyl-[acp] <=> Hexadecanoyl-[acp]. Hexadecanoyl-[acp] + NAD+ <=> trans-Hexadec-2-enoyl-[acp] + NADH + H+ (R04969, EC 1.3.1.9). Catalysed by enoyl-[acyl-carrier protein] reductase / trans-2-enoyl-CoA reductase (NAD+): BS332_20660.

Further reactions:
* Acetyl-CoA <=> Malonyl-CoA. ATP + Acetyl-CoA + HCO3- <=> ADP + Orthophosphate + Malonyl-CoA (R00742, EC 6.4.1.2). Catalysed by acetyl-CoA carboxylase biotin carboxyl carrier protein: BS332_09820.
* Acetyl-CoA + Malonyl-[acyl-carrier protein] => Acetoacetyl-[acp]. Acetyl-CoA + Malonyl-[acyl-carrier protein] <=> Acetoacetyl-[acp] + CoA + CO2 (R10707, EC 2.3.1.180). Catalysed by 3-oxoacyl-[acyl-carrier-protein] synthase III: BS332_16890, BS332_20170.
* Hexadecanoic acid => Palmitoyl-CoA. ATP + Hexadecanoic acid + CoA <=> AMP + Palmitoyl-CoA + Diphosphate (R01280, EC 6.2.1.3). Catalysed by long-chain-fatty-acid---CoA ligase: BS332_07850, BS332_11745, BS332_05545, BS332_01915.
* Acyl-[acyl-carrier protein] + Malonyl-[acyl-carrier protein] => 3-Oxoacyl-[acyl-carrier protein]. Acyl-[acyl-carrier protein] + Malonyl-[acyl-carrier protein] <=> 3-Oxoacyl-[acyl-carrier protein] + CO2 + Acyl-carrier protein (R02768, EC 2.3.1.179, 2.3.1.41). Catalysed by 3-oxoacyl-[acyl-carrier-protein] synthase I: BS332_05700, BS332_16065; 3-oxoacyl-[acyl-carrier-protein] synthase II: BS332_16910, BS332_05715.
* 3-Oxoacyl-[acyl-carrier protein] <=> (3R)-3-Hydroxyacyl-[acyl-carrier protein]. (3R)-3-Hydroxyacyl-[acyl-carrier protein] + NADP+ <=> 3-Oxoacyl-[acyl-carrier protein] + NADPH + H+ (R02767, EC 1.1.1.100). Catalysed by 3-oxoacyl-[acyl-carrier protein] reductase: fabG, BS332_05710, BS332_14235.
* (3R)-3-Hydroxyacyl-[acyl-carrier protein] <=> trans-2,3-Dehydroacyl-[acyl-carrier protein]. (3R)-3-Hydroxyacyl-[acyl-carrier protein] <=> trans-2,3-Dehydroacyl-[acyl-carrier protein] + H2O (R10208, EC 4.2.1.59). Catalysed by 3-hydroxyacyl-[acyl-carrier protein] dehydratase / trans-2-decenoyl-[acyl-carrier protein] isomerase: BS332_17155; 3-hydroxyacyl-[acyl-carrier-protein] dehydratase: BS332_00560.
* trans-2,3-Dehydroacyl-[acyl-carrier protein] <=> Acyl-[acyl-carrier protein]. Acyl-[acyl-carrier protein] + NAD+ <=> trans-2,3-Dehydroacyl-[acyl-carrier protein] + NADH + H+ (R01403, EC 1.3.1.9). Catalysed by enoyl-[acyl-carrier protein] reductase / trans-2-enoyl-CoA reductase (NAD+): BS332_20660.
* Hexadecanoyl-[acp] + Malonyl-[acyl-carrier protein] => 3-Oxostearoyl-[acp]. Hexadecanoyl-[acp] + Malonyl-[acyl-carrier protein] <=> 3-Oxostearoyl-[acp] + Acyl-carrier protein + CO2 (R07762, EC 2.3.1.179, 2.3.1.41). Catalysed by 3-oxoacyl-[acyl-carrier-protein] synthase I: BS332_05700, BS332_16065; 3-oxoacyl-[acyl-carrier-protein] synthase II: BS332_16910, BS332_05715.
* 3-Oxostearoyl-[acp] <=> (3R)-3-Hydroxyoctadecanoyl-[acyl-carrier protein]. 3-Oxostearoyl-[acp] + NADPH + H+ <=> (3R)-3-Hydroxyoctadecanoyl-[acyl-carrier protein] + NADP+ (R07763, EC 1.1.1.100). Catalysed by 3-oxoacyl-[acyl-carrier protein] reductase: fabG, BS332_05710, BS332_14235.
* (3R)-3-Hydroxyoctadecanoyl-[acyl-carrier protein] <=> (2E)-Octadecenoyl-[acp]. (3R)-3-Hydroxyoctadecanoyl-[acyl-carrier protein] <=> (2E)-Octadecenoyl-[acp] + H2O (R07764, EC 2.3.1.-, 4.2.1.-). Catalysed by 3-hydroxyacyl-[acyl-carrier-protein] dehydratase: BS332_00560.
* trans-Dec-2-enoyl-[acp] <=> cis-Dec-3-enoyl-[acp] (R07639, EC 5.3.3.14). Catalysed by 3-hydroxyacyl-[acyl-carrier protein] dehydratase / trans-2-decenoyl-[acyl-carrier protein] isomerase: BS332_17155.
* Long-chain fatty acid => Long-chain acyl-CoA. ATP + Long-chain fatty acid + CoA <=> AMP + Diphosphate + Long-chain acyl-CoA (R00390, EC 6.2.1.3). Catalysed by long-chain-fatty-acid---CoA ligase: BS332_07850, BS332_11745, BS332_05545, BS332_01915.

Compounds on the reference map, across all species:
Acetyl-CoA; Malonyl-CoA; Palmitoyl-CoA; Acyl-[acyl-carrier protein]; Acyl-carrier protein; Hexadecanoic acid; Malonate; Long-chain fatty acid; 3-Oxoacyl-[acyl-carrier protein]; trans-2,3-Dehydroacyl-[acyl-carrier protein]; (9Z)-Octadecenoic acid; Oleoyl-[acyl-carrier protein]; Malonyl-[acyl-carrier protein]; (3R)-3-Hydroxyacyl-[acyl-carrier protein]; Octadecanoic acid; Decanoic acid; Dodecanoic acid; Long-chain acyl-CoA; Acetyl-[acyl-carrier protein]; Octadecanoyl-[acyl-carrier protein]; cis-Dec-3-enoyl-[acp]; But-2-enoyl-[acyl-carrier protein]; (3R)-3-Hydroxybutanoyl-[acyl-carrier protein]; (3R)-3-Hydroxydecanoyl-[acyl-carrier protein]; (3R)-3-Hydroxyoctanoyl-[acyl-carrier protein]; (3R)-3-Hydroxypalmitoyl-[acyl-carrier protein]; (3R)-3-Hydroxytetradecanoyl-[acyl-carrier protein]; Dodecanoyl-[acyl-carrier protein]; Acetoacetyl-[acp]; Butyryl-[acp]; 3-Oxohexanoyl-[acp]; (3R)-3-Hydroxyhexanoyl-[acyl-carrier protein]; trans-Hex-2-enoyl-[acp]; Hexanoyl-[acp]; 3-Oxooctanoyl-[acp]; trans-Oct-2-enoyl-[acp]; Octanoyl-[acp]; 3-Oxodecanoyl-[acp]; trans-Dec-2-enoyl-[acp]; Decanoyl-[acp]; 3-Oxododecanoyl-[acp]; (3R)-3-Hydroxydodecanoyl-[acyl-carrier protein]; trans-Dodec-2-enoyl-[acp]; 3-Oxotetradecanoyl-[acp]; trans-Tetradec-2-enoyl-[acp]; Tetradecanoyl-[acp]; 3-Oxohexadecanoyl-[acp]; trans-Hexadec-2-enoyl-[acp]; Hexadecanoyl-[acp]; Octanoic acid; Tetradecanoic acid; (9Z)-Hexadecenoic acid; 3-Oxostearoyl-[acp]; (3R)-3-Hydroxyoctadecanoyl-[acyl-carrier protein]; (2E)-Octadecenoyl-[acp]; Hexadecenoyl-[acyl-carrier protein]; Long-chain acyl-[acyl-carrier protein]; n-7 Unsaturated acyl-[acyl-carrier protein]

Modules complete in this genome:
* beta-Oxidation, acyl-CoA synthesis (M00086)
* Fatty acid biosynthesis, elongation (M00083)

Related pathways:
* Citrate cycle (TCA cycle); Fatty acid degradation; beta-Alanine metabolism; Glycerolipid metabolism; Glycerophospholipid metabolism; Pyruvate metabolism; Lipoic acid metabolism
